Inorganic Ion Transport and Metabolism in Ehrlichia ruminantium str Welgevonden
Subsystem of EMBL GEMs Ehrlichia ruminantium str Welgevonden, a genome-scale metabolic model of Ehrlichia ruminantium str Welgevonden. It holds 20 reactions and 8 genes.
The model file names no subsystems; reactions are grouped by the subsystem or pathway that their identifiers have in BiGG, VMH, KEGG or MetaCyc, so a group may be only a fragment of its pathway.

1. Iron (II) transport via ABC system (periplasm)
   ATP [cytosol] + H2O [cytosol] + Fe2+ [periplasm] -> ADP [cytosol] + Fe2+ [cytosol] + H+ [cytosol] + Phosphate [cytosol]
   Genes: WP_011155166.1

2. Fe-enterobactin transport via ABC system (periplasm), EC 3.6.3.34
   ATP [cytosol] + H2O [cytosol] + Fe-enterobactin [periplasm] -> ADP [cytosol] + Fe-enterobactin [cytosol] + H+ [cytosol] + Phosphate [cytosol]

3. Fe-enterobactin reduction (Fe(III)-unloading)
   FADH2 + 2 Fe-enterobactin -> 2 Enterochelin + FAD + 2 Fe2+ + 2 H+  (cytosol)

4. Enterochelin transport (secretion periplasm)
   Enterochelin [periplasm] + H+ [periplasm] -> H+ [cytosol] + Enterochelin [extracellular space]
   Genes: WP_011155459.1

5. Potassium transport out via proton antiport (periplasm)
   Potassium [cytosol] + H+ [periplasm] -> H+ [cytosol] + Potassium [periplasm]
   Genes: WP_011154779.1 or WP_011155357.1

6. Sodium transport out via proton antiport (cytoplasm to periplasm)
   Sodium [cytosol] + H+ [periplasm] -> H+ [cytosol] + Sodium [periplasm]
   Genes: WP_011155357.1

7. Ammonia reversible transport (periplasm)
   Ammonium [periplasm] <-> Ammonium [cytosol]
   Genes: none (spontaneous)

8. Salmochelin S4 Fe III transport via ABC system periplasm
   ATP [cytosol] + H2O [cytosol] + Salmochelin-S4-Fe-III [periplasm] -> ADP [cytosol] + H+ [cytosol] + Phosphate [cytosol] + Salmochelin-S4-Fe-III [cytosol]

9. Salmochelin S4 Fe III reduction Fe III unloading
   FADH2 + 2 Salmochelin-S4-Fe-III -> FAD + 2 Fe2+ + 2 H+ + 2 Salmochelin-S4  (cytosol)

10. Salmochelin S4 transport secretion periplasm
   H+ [periplasm] + Salmochelin-S4 [periplasm] -> H+ [cytosol] + Salmochelin-S4 [extracellular space]

11. Cadmium (Cd+2) transport out via proton antiport (periplasm)
   Cadmium [cytosol] + H+ [periplasm] -> H+ [cytosol] + Cadmium [periplasm]
   Genes: WP_011154729.1

12. Cadmium (+2) transport in via permease (no H+)
   Cadmium [periplasm] -> Cadmium [cytosol]

13. Cobalt (Co+2) transport out via proton antiport (periplasm)
   Co2+ [cytosol] + H+ [periplasm] -> H+ [cytosol] + Co2+ [periplasm]
   Genes: WP_011154729.1

14. Cobalt transport in via permease (no H+)
   Co2+ [periplasm] -> Co2+ [cytosol]

15. Manganese (Mn+2) transport out via proton antiport (periplasm)
   Mn2+ [cytosol] + H+ [periplasm] -> H+ [cytosol] + Mn2+ [periplasm]
   Genes: WP_011154729.1

16. Manganese transport in via permease (no H+)
   Mn2+ [periplasm] -> Mn2+ [cytosol]

17. Nickle (Ni+2) transport out via proton antiport (periplasm)
   Nickel [cytosol] + H+ [periplasm] -> H+ [cytosol] + Nickel [periplasm]
   Genes: WP_011154729.1

18. Nickel (+2) transport in via permease (no H+)
   Nickel [periplasm] -> Nickel [cytosol]

19. Zinc (Zn+2) transport out via proton antiport (periplasm)
   Zinc [cytosol] + H+ [periplasm] -> H+ [cytosol] + Zinc [periplasm]
   Genes: WP_011154729.1

20. Zinc (Zn+2) transport via ABC system (periplasm), EC 3.6.3.5
   ATP [cytosol] + H2O [cytosol] + Zinc [periplasm] -> ADP [cytosol] + H+ [cytosol] + Phosphate [cytosol] + Zinc [cytosol]
   Genes: WP_011154942.1 and WP_011154943.1 and WP_011155186.1

Genes: WP_011154729.1, WP_011155166.1, WP_011155459.1, WP_011154779.1, WP_011155357.1, WP_011154942.1, WP_011154943.1, WP_011155186.1